Pentose phosphate pathway in Penicillium italicum

Class: Carbohydrate degradation. Proteins placed by automatic annotation (unreviewed entries).

Sub-pathway: D-ribose 5-phosphate from D-ribulose 5-phosphate (non-oxidative stage)
Step 1 of 1: ribose-5-phosphate isomerase (EC 5.3.1.6). Genes: PITC_017930 (A0A0A2LAY1)
  aldehydo-D-ribose 5-phosphate = D-ribulose 5-phosphate [RHEA:14657]

Sub-pathway: D-glyceraldehyde 3-phosphate and beta-D-fructose 6-phosphate from D-ribose 5-phosphate and D-xylulose 5-phosphate (non-oxidative stage)
Step 2 of 3: transaldolase (EC 2.2.1.2). Genes: PITC_015730 (A0A0A2KLS9), PITC_095250 (A0A0A2KQV0), PITC_021980 (A0A0A2LC10), PITC_008640 (A0A0A2LCK6)
  D-sedoheptulose 7-phosphate + D-glyceraldehyde 3-phosphate = D-erythrose 4-phosphate + beta-D-fructose 6-phosphate [RHEA:17053]

Sub-pathway: D-ribulose 5-phosphate from D-glucose 6-phosphate (oxidative stage)
Step 1 of 3: glucose-6-phosphate dehydrogenase (NADP(+)) (EC 1.1.1.49); glucose-6-phosphate dehydrogenase [NAD(P)(+)] (EC 1.1.1.363). Genes: PITC_001720 (A0A0A2L7Y0)
  D-glucose 6-phosphate + NADP(+) = 6-phospho-D-glucono-1,5-lactone + NADPH + H(+) [RHEA:15841]
Step 2 of 3: 6-phosphogluconolactonase (EC 3.1.1.31). Genes: PITC_036810 (A0A0A2LIB7)
  6-phospho-D-glucono-1,5-lactone + H2O = 6-phospho-D-gluconate + H(+) [RHEA:12556]
Step 3 of 3: phosphogluconate dehydrogenase (NADP(+)-dependent, decarboxylating) (EC 1.1.1.44). Genes: PITC_094370 (A0A0A2KKU4), PITC_096310 (A0A0A2KN47), PITC_083300 (A0A0A2L6D7)
  6-phospho-D-gluconate + NADP(+) = D-ribulose 5-phosphate + CO2 + NADPH [RHEA:10116]

Sub-pathway: D-xylulose 5-phosphate from D-ribulose 5-phosphate (non-oxidative stage)
Step 1 of 1: ribulose-phosphate 3-epimerase (EC 5.1.3.1). Genes: PITC_011800 (A0A0A2LA04)
  D-ribulose 5-phosphate = D-xylulose 5-phosphate [RHEA:13677]
